Vesicle trafficking > post-Golgi trafficking > vesicle tethering > RAB-GTPase activities > G-class RAB GTPase
Trochodendron aralioides, MapMan bin assignment (PLAZA 5.0)

Identifier: 22.3.4.1.7
Parent bin: Vesicle trafficking > post-Golgi trafficking > vesicle tethering > RAB-GTPase activities

Genes assigned to this bin (6):
- TAR376G0447
- TAR625G0516
- TAR626G1294
- TAR383G0638
- TAR381G1242
- TAR628G0132
